Protein translocation > peroxisome > importomer translocation system > receptor polyubiquitination system
Avicennia marina, MapMan bin assignment (PLAZA 5.0)

Identifier: 23.4.1.4
Parent bin: Protein translocation > peroxisome > importomer translocation system
Child terms with annotated genes: Protein translocation > peroxisome > importomer translocation system > receptor polyubiquitination system > component Pex2 (2); Protein translocation > peroxisome > importomer translocation system > receptor polyubiquitination system > component Pex10 (1)

Protein translocation > peroxisome > importomer translocation system > receptor polyubiquitination system > component Pex2 (2):
- MSTRG.4742
- MSTRG.9469

Protein translocation > peroxisome > importomer translocation system > receptor polyubiquitination system > component Pex10 (1):
MSTRG.25981
